Peptidoglycan biosynthesis I

Organism: Citrus sinensis
Source: Plant Reactome R-CSI-1119436

Inferred computationally, by protein orthology, from the curated rice pathway; names of forms and residue numbers follow that pathway's proteins.

Parent pathway: Carbohydrate metabolism

Steps, following the curated links (steps without a link are placed after those that make their inputs):

(1) UDP-N-acetylmuramoylalanine--D-glutamate ligase
Reaction: UDP-N-acetylmuramoyl-L-alanine + D-Glu + ATP → UDP-N-acetylmuramoyl-L-alanyl-D-glutamate + Pi + ADP
Takes place in: cytosol
Catalysed by: Homologues of Mur ligase family protein (LOC_OS10G40130.1), UDP-N-acetylmuramoylalanine-D-glutamate ligase activity (EC 6.3.2.9)
Where:
  D-Glu = D-glutamic acid
  UDP-N-acetylmuramoyl-L-alanyl-D-glutamate = UDP-N-acetylmuramoyl-L-alanyl-D-glutamic acid
  Homologues of Mur ligase family protein (LOC_OS10G40130.1) = any of orange1.1g043376m, orange1.1g041678m
Next: step 2

(2) UDP-N-acetylmuramoylalanyl-D-glutamate--2,6-diaminopimelate ligase
Reaction: UDP-N-acetylmuramoyl-L-alanyl-D-glutamate + meso-diaminopimelate + ATP → UDP-N-acetylmuramoyl-L-alanyl-D-glutamyl-meso-2,6-diaminoheptanedioate + Pi + ADP
Takes place in: cytosol
Catalysed by: Homologues of Mur ligase family protein (LOC_OS10G40130.1), UDP-N-acetylmuramoylalanine-D-glutamate ligase activity (EC 6.3.2.9)
Where:
  meso-diaminopimelate = meso-2,6-diaminopimelic acid
  UDP-N-acetylmuramoyl-L-alanyl-D-glutamyl-meso-2,6-diaminoheptanedioate = UDP-N-acetylmuramoyl-L-alanyl-D-gamma-glutamyl-meso-2,6-diaminoheptanedioic acid
Next: step 4

(3) D-alanine--D-alanine ligase
Reaction: 2 D-Ala [cytosol] + ATP [cytosol] → D-alanyl-D-alanine [cytoplasm] + Pi [cytosol] + ADP [cytosol]
Catalysed by: Homologues of phosphoribosylaminoimidazole carboxylase (LOC_OS01G10280.1) [cytosol], D-alanine-D-alanine ligase activity (EC 6.3.2.4)
Where:
  D-Ala = D-alanine
  Homologues of phosphoribosylaminoimidazole carboxylase (LOC_OS01G10280.1) = any of orange1.1g013701m, orange1.1g013729m, orange1.1g013661m, orange1.1g013695m
Next: step 4

(4) UDP-N-acetylmuramoylalanyl-D-glutamyl-2,6-diaminopimelate--D-alanyl- D-alanine ligase
Reaction: UDP-N-acetylmuramoyl-L-alanyl-D-glutamyl-meso-2,6-diaminoheptanedioate [cytosol] + D-alanyl-D-alanine [cytoplasm] + ATP [cytosol] → a UDP-N-acetylmuramoyl-pentapeptide [cytosol] + Pi [cytosol] + ADP [cytosol]
Catalysed by: Homologues of Mur ligase family protein (LOC_OS10G40130.1) [cytosol], UDP-N-acetylmuramoylalanine-D-glutamate ligase activity (EC 6.3.2.9)

(5) UDP-N-acetylglucosamine 1-carboxyvinyltransferase
Reaction: UDP-GlcNAc + PEP → UDP-GlcNAc-enolpyruvate + Pi
Takes place in: cytosol
Catalysed by: UDP-N-acetylglucosamine 1-carboxyvinyltransferase., UDP-N-acetylglucosamine 1-carboxyvinyltransferase activity (EC 2.5.1.7)
Where:
  UDP-GlcNAc = UDP-N-acetyl-alpha-D-glucosamine(2-)
  PEP = phosphonatoenolpyruvate
  UDP-GlcNAc-enolpyruvate = UDP-N-acetyl-3-O-(1-carboxyvinyl)-D-glucosamine
  UDP-N-acetylglucosamine 1-carboxyvinyltransferase. = any of Homologues of UDP-N-acetylglucosamine transferase subunit ALG13 (LOC_OS02G26814.1), Homologues of UDP-N-acetylglucosamine transferase subunit ALG14 (LOC_OS03G30934.1)
  Homologues of UDP-N-acetylglucosamine transferase subunit ALG13 (LOC_OS02G26814.1) = any of orange1.1g033065m, orange1.1g042754m, orange1.1g033044m, orange1.1g033074m
  Homologues of UDP-N-acetylglucosamine transferase subunit ALG14 (LOC_OS03G30934.1) = any of orange1.1g027253m, orange1.1g030992m

Members (12): orange1.1g013661m, orange1.1g013695m, orange1.1g013701m, orange1.1g013729m, orange1.1g027253m, orange1.1g030992m, orange1.1g033044m, orange1.1g033065m, orange1.1g033074m, orange1.1g041678m, orange1.1g042754m, orange1.1g043376m